phaeogem Ectocarpus subulatus: dicranin biosynthesis
Organism: Ectocarpus subulatus
4 reactions and 5 genes.

reaction | equation | compartment | EC | gene rule | PMID
RXN-11680 | a [glycerolipid]-linoleate + dioxygen + 2 a ferrocytochrome b5 + 2 H+ => a [glycerolipid]-γ-linolenate + 2 a ferricytochrome b5 + 2 H2O | cytosol | - | (EsuBft142_12 and EsuBft2023_2 and EsuBft2023_5) or (EsuBft382_13) or (EsuBft1136_3) or (EsuBft2023_5) or (EsuBft142_12) or (EsuBft2023_2) | -
RXN-11681 | a [glycerolipid]-γ-linolenate + dioxygen + 2 a ferrocytochrome b5 + 2 H+ => a [glycerolipid]-((9Z,12Z)-octadecadien-6-ynoate + 2 H2O + 2 a ferricytochrome b5 | cytosol | - | (EsuBft2023_5) or (EsuBft142_12) or (EsuBft1136_3) or (EsuBft382_13) or (EsuBft142_12 and EsuBft2023_2 and EsuBft2023_5) or (EsuBft2023_2) | -
α-linolenate Δ6-desaturase | a [glycerolipid]-α-linolenate + dioxygen + 2 a ferrocytochrome b5 + 2 H+ => a [glycerolipid]-stearidonate + 2 a ferricytochrome b5 + 2 H2O | cytosol | - | (EsuBft382_13) or (EsuBft2023_5) or (EsuBft1136_3) or (EsuBft142_12) or (EsuBft142_12 and EsuBft2023_2 and EsuBft2023_5) or (EsuBft2023_2) | -
RXN-11682 | a [glycerolipid]-stearidonate + 2 a ferrocytochrome b5 + dioxygen + 2 H+ => 2 a ferricytochrome b5 + 2 H2O + a [glycerolipid]-dicranin | cytosol | - | (EsuBft142_12 and EsuBft2023_2 and EsuBft2023_5) or (EsuBft382_13) or (EsuBft1136_3) or (EsuBft2023_5) or (EsuBft142_12) or (EsuBft2023_2) | -

Genes: EsuBft142_12, EsuBft2023_2, EsuBft2023_5, EsuBft382_13, EsuBft1136_3